RNA biosynthesis > transcriptional regulation > transcriptional co-activator (P15)
Petunia axillaris, MapMan bin assignment (PLAZA 5.0)

Identifier: 15.5.53
Parent bin: RNA biosynthesis > transcriptional regulation

Genes assigned to this bin (3):
- Peaxi162Scf00074g00634
- Peaxi162Scf00121g00210
- Peaxi162Scf00716g00029
